Threonine and Lysine Metabolism in Thiomicrospira microaerophila ASL8 2
Subsystem of EMBL GEMs Thiomicrospira microaerophila ASL8 2, a genome-scale metabolic model of Thiomicrospira microaerophila ASL8 2. It holds 13 reactions and 11 genes.
The model file names no subsystems; reactions are grouped by the subsystem or pathway that their identifiers have in BiGG, VMH, KEGG or MetaCyc, so a group may be only a fragment of its pathway.

1. Aspartate-semialdehyde dehydrogenase, EC 1.2.1.11
   L-Aspartate 4-semialdehyde + NADP+ + Phosphate <=> 4-Phospho-L-aspartate + H+ + NADPH  (cytosol)
   Genes: WP_044407467.1

2. Aspartate kinase, EC 2.7.2.4
   L-Aspartate + ATP <=> 4-Phospho-L-aspartate + ADP  (cytosol)
   Genes: WP_044409599.1

3. L-allo-threonine dehydrogenase, EC 1.1.1.381
   L-Allo-threonine + NADP+ <=> L-2-Amino-3-oxobutanoate + H+ + NADPH  (cytosol)

4. Dihydrodipicolinate synthase
   L-Aspartate 4-semialdehyde + Pyruvate => 2,3-Dihydrodipicolinate + H+ + 2 H2O  (cytosol)
   Genes: WP_044406306.1

5. Dihydrodipicolinate reductase (NADPH), EC 1.3.1.26
   2,3-Dihydrodipicolinate + H+ + NADPH => NADP+ + 2,3,4,5-Tetrahydrodipicolinate  (cytosol)
   Genes: WP_083945020.1

6. Tetrahydrodipicolinate succinylase, EC 2.3.1.117
   H2O + Succinyl-CoA + 2,3,4,5-Tetrahydrodipicolinate => CoA + N-Succinyl-2-L-amino-6-oxoheptanedioate  (cytosol)
   Genes: WP_044410576.1

7. Succinyldiaminopimelate transaminase, EC 2.6.1.17
   2-Oxoglutarate + N-Succinyl-LL-2,6-diaminoheptanedioate <=> L-Glutamate + N-Succinyl-2-L-amino-6-oxoheptanedioate  (cytosol)

8. Homoserine kinase, EC 2.7.1.39
   ATP + L-Homoserine => ADP + H+ + O-Phospho-L-homoserine  (cytosol)
   Genes: WP_044413835.1

9. Threonine synthase, EC 4.2.3.1
   H2O + O-Phospho-L-homoserine => Phosphate + L-Threonine  (cytosol)
   Genes: WP_044406137.1

10. Succinyl-diaminopimelate desuccinylase, EC 3.5.1.18
   H2O + N-Succinyl-LL-2,6-diaminoheptanedioate => LL-2,6-Diaminoheptanedioate + Succinate  (cytosol)
   Genes: WP_044410569.1

11. Diaminopimelate epimerase, EC 5.1.1.7
   LL-2,6-Diaminoheptanedioate <=> Meso-2,6-Diaminoheptanedioate  (cytosol)
   Genes: WP_044407887.1

12. Diaminopimelate decarboxylase, EC 4.1.1.20
   Meso-2,6-Diaminoheptanedioate + H+ => CO2 + L-Lysine  (cytosol)
   Genes: WP_044410197.1

13. Lysine decarboxylase, EC 4.1.1.18
   H+ + L-Lysine => 1,5-Diaminopentane + CO2  (cytosol)
   Genes: WP_044406733.1